phosphatidylcholine biosynthesis II

Organism: Dioscorea rotundata
Source: DrotundataCyc enzyme list, placed on PMN pathways by enzyme name (computationally predicted pathway/genome database)

Reactions in order:
1. S-adenosyl-L-methionine + O-phosphoethanolamine => H+ + S-adenosyl-L-homocysteine + N-methylethanolamine phosphate (EC 2.1.1.103; 2.1.1.103-RXN)
   enzyme: phosphoethanolamine N-methyltransferase, encoded by DRNTG_31803, DRNTG_23029, DRNTG_23030, DRNTG_12501, DRNTG_14979, DRNTG_20102, DRNTG_24770, DRNTG_04474, DRNTG_30743, DRNTG_30995, DRNTG_08050
2. S-adenosyl-L-methionine + N-methylethanolamine phosphate => H+ + N-dimethylethanolamine phosphate + S-adenosyl-L-homocysteine (EC 2.1.1.103; RXN-5642)
   no enzyme is linked to this step in the database
3. S-adenosyl-L-methionine + N-dimethylethanolamine phosphate => H+ + phosphocholine + S-adenosyl-L-homocysteine (EC 2.1.1.103; RXN-5643)
   no enzyme is linked to this step in the database
4. H+ + phosphocholine + CTP => CDP-choline + diphosphate (EC 2.7.7.15; 2.7.7.15-RXN)
   enzyme: CTP:phosphocholine cytidylyltransferase, encoded by DRNTG_13993, DRNTG_01729, DRNTG_27506, DRNTG_31483
5. a 1,2-diacyl-sn-glycerol + CDP-choline => a phosphatidylcholine + CMP + H+ (EC 2.7.8.2; RXN-5781)
   enzyme: diacylglycerol cholinephosphotransferase, encoded by DRNTG_16238

Genes (16): DRNTG_31803, DRNTG_23029, DRNTG_23030, DRNTG_12501, DRNTG_14979, DRNTG_20102, DRNTG_24770, DRNTG_04474, DRNTG_30743, DRNTG_30995, DRNTG_08050, DRNTG_13993, DRNTG_01729, DRNTG_27506, DRNTG_31483, DRNTG_16238

Identifier: PWY4FS-2
Pathway class: Phosphatidylcholine Biosynthesis
Evidence in the reference record: experimental
References: PMID 11115895, 16666464, 16666397, 7998981

Summary (from the reference record of this pathway):
Phosphatidylcholine is one of the major constituents of membrane phospholipids (see superpathway of phospholipid biosynthesis II (plants)). The phosphatidylcholine biosynthetic pathways vary among different organisms. There are at least four alternative routes have been reported in plants. Two additional routes were reported in animals[PMID 438165] and bacteria[PMID 10858449]. 1) The Kennedy pathway (phosphatidylcholine biosynthesis I) depends on choline kinase and on the availability of choline. 2) The second pathway (depicted here) depends on three consecutive N-methylation steps that are carried out on phospho-bases, phosphoethanolamine, phospho-N-methylethanolamine, and phospho-N-dimethylethanolamine. 3) The third pathway (phosphatidylcholine biosynthesis III) depends on an initial N-methylation with phospho-base phosphoethanolamine, and followed by two downstream N-methylations on phosphatidyl-bases, phosphatidyl-N-methylethanolamine and phosphatidyl-N-dimethylethanolamine. In plants, phosphatidyl-N-methylethanolamine is believed to be derived from CDP-methylethanolamine, whereas in animals, it is a direct methylation product from phosphatidylethanolamine[PMID 438165]. 4) The forth pathway (phosphatidylcholine biosynthesis IV) depends on two N-methylations with phospho-base phosphoethanolamine and phospho-N-methylethanolamine, followed by a downstream N-methylation on phosphatidyl-base phosphatidyl-N-dimethylethanolamine. Radio tracer experiments with crude cell extracts suggested such a pathway in Lemna and carrot[PMID 16666464], but not in soybean. An Arabidopsis gene (AtNMT1) was isolated through functional complementation of a yeast mutant deficient in phosphatidylcholine. Assay of the AtNMT1 recombinant enzyme indicated that it catalyzes three sequential methylations of phosphoethanolamine to form phosphocholine[PMID 11115895].
